Polypeptide chain elongation in Bradyrhizobium oligotrophicum S58

Class: Protein biosynthesis. Proteins placed by automatic annotation (unreviewed entries).

Other members. Genes: efp (S58_37460, M4Z813)
